Nucleotide Salvage Pathway in Halomonas chromatireducens AGD 8 3
Subsystem of EMBL GEMs Halomonas chromatireducens AGD 8 3, a genome-scale metabolic model of Halomonas chromatireducens AGD 8 3. It holds 94 reactions and 61 genes.
The model file names no subsystems; reactions are grouped by the subsystem or pathway that their identifiers have in BiGG, VMH, KEGG or MetaCyc, so a group may be only a fragment of its pathway.

- AMP + ATP ⇌ 2 ADP in the cytosol. Adenylate kinase (EC 2.7.4.3), encoded by WP_066444935.1.
- AMP + GTP ⇌ ADP + GDP in the cytosol. Adentylate kinase (GTP) (EC 2.7.4.4), encoded by WP_066444935.1.
- ATP → CAMP + Diphosphate in the cytosol. Adenylate cyclase (EC 4.6.1.1), no gene assigned.
- CAMP + H2O → AMP + H+ in the cytosol. 3',5'-cyclic-nucleotide phosphodiesterase (EC 3.1.4.53), encoded by WP_066445295.1 or WP_066448287.1 or WP_066449038.1 or WP_066450419.1.
- 2 ATP + H+ → P1,P4-Bis(5'-adenosyl) tetraphosphate + Diphosphate in the cytosol. Ap4A synthetase (EC 2.7.7), encoded by WP_066451091.1.
- P1,P4-Bis(5'-adenosyl) tetraphosphate + H2O → 2 ADP + 2 H+ in the cytosol. Ap4A hydrolase (EC 3.6.1.41), encoded by WP_066448835.1.
- ATP + H+ + H2O → ITP + Ammonium in the cytosol. ATP amine hydrolysis (spontaneous) (EC 3.5.4.18), spontaneous (no gene).
- AMP + ITP ⇌ ADP + IDP in the cytosol. Adentylate kinase (ITP), encoded by WP_066444935.1.
- H2O + ITP → H+ + IDP + Phosphate in the cytosol. Nucleoside-triphosphatase (ITP) (EC 3.6.1.5), encoded by WP_066445425.1.
- H2O + ITP → H+ + IMP + Diphosphate in the cytosol. Nucleoside triphosphate pyrophosphorylase (itp) (EC 3.6.1.8), encoded by WP_066446056.1.
- H2O + IMP → Inosine + Phosphate in the cytosol. 5'-nucleotidase (IMP) (EC 3.1.3.5), encoded by WP_066451899.1.
- H2O + Inosine → Hypoxanthine + D-Ribose in the cytosol. Inosine hydrolase (EC 3.2.2.8), encoded by WP_066447344.1.
- H2O + Hypoxanthine + NAD+ → H+ + NADH + Xanthine in the cytosol. Hypoxanthine dehydrogenase (EC 1.17.1.4), encoded by WP_066447227.1 and WP_066452273.1.
- Phosphate + Xanthosine ⇌ Alpha-D-Ribose 1-phosphate + Xanthine in the cytosol. Purine-nucleoside phosphorylase (Xanthosine) (EC 2.4.2.1), encoded by WP_066447591.1.
- Adenosine + Phosphate ⇌ Adenine + Alpha-D-Ribose 1-phosphate in the cytosol. Purine-nucleoside phosphorylase (Adenosine) (EC 2.4.2.1), encoded by WP_066447591.1.
- Adenine + 5-Phospho-alpha-D-ribose 1-diphosphate → AMP + Diphosphate in the cytosol. Adenine phosphoribosyltransferase (EC 2.4.2.8), encoded by WP_066448480.1.
- Deoxyadenosine + Phosphate ⇌ 2-Deoxy-D-ribose 1-phosphate + Adenine in the cytosol. Purine-nucleoside phosphorylase (Deoxyadenosine) (EC 2.4.2.1), encoded by WP_066447591.1.
- Deoxyuridine + Phosphate ⇌ 2-Deoxy-D-ribose 1-phosphate + Uracil in the cytosol. Deoxyuridine phosphorylase (EC 2.4.2.4), encoded by WP_066447582.1 or WP_066447591.1.
- Deoxyguanosine + Phosphate ⇌ 2-Deoxy-D-ribose 1-phosphate + Guanine in the cytosol. Purine-nucleoside phosphorylase (Deoxyguanosine) (EC 2.4.2.4), encoded by WP_066447591.1.
- Deoxyinosine + Phosphate ⇌ 2-Deoxy-D-ribose 1-phosphate + Hypoxanthine in the cytosol. Purine-nucleoside phosphorylase (Deoxyinosine) (EC 2.4.2.4), encoded by WP_066447591.1.
- Phosphate + Thymidine ⇌ 2-Deoxy-D-ribose 1-phosphate + Thymine in the cytosol. Thymidine phosphorylase (EC 2.4.2.4), encoded by WP_066447582.1.
- Hypoxanthine + 5-Phospho-alpha-D-ribose 1-diphosphate → IMP + Diphosphate in the cytosol. Hypoxanthine phosphoribosyltransferase (Hypoxanthine) (EC 2.4.2.8), encoded by WP_066448432.1 or WP_066448477.1.
- Inosine + Phosphate ⇌ Hypoxanthine + Alpha-D-Ribose 1-phosphate in the cytosol. Purine-nucleoside phosphorylase (Inosine) (EC 2.4.2.15), encoded by WP_066447591.1.
- Guanosine + Phosphate ⇌ Guanine + Alpha-D-Ribose 1-phosphate in the cytosol. Purine-nucleoside phosphorylase (Guanosine) (EC 2.4.2.15), encoded by WP_066447591.1.
- Guanine + H+ + H2O → Ammonium + Xanthine in the cytosol. Guanine deaminase (EC 3.5.4.3), encoded by WP_066447223.1.
- H2O + NAD+ + Xanthine → H+ + NADH + Urate in the cytosol. Xanthine dehydrogenase (EC 1.17.1.4), encoded by WP_066447227.1 and WP_066452273.1.
- 5-Phospho-alpha-D-ribose 1-diphosphate + Xanthine → Diphosphate + Xanthosine 5'-phosphate in the cytosol. Xanthine phosphoribosyltransferase (EC 2.4.2.8), encoded by WP_066448477.1.
- H2O + Xanthosine 5'-phosphate → Phosphate + Xanthosine in the cytosol. 5'-nucleotidase (XMP) (EC 3.1.3.5), encoded by WP_066451899.1.
- H2O + Xanthosine → D-Ribose + Xanthine in the cytosol. Xanthosine hydrolase (EC 3.2.2.1), encoded by WP_066447344.1.
- Guanine + 5-Phospho-alpha-D-ribose 1-diphosphate → GMP + Diphosphate in the cytosol. Guanine phosphoribosyltransferase (EC 2.4.2.8), encoded by WP_066448432.1 or WP_066448477.1 or WP_066448480.1.
- ATP + GMP ⇌ ADP + GDP in the cytosol. Guanylate kinase (GMP:ATP) (EC 2.7.4.8), encoded by WP_066449045.1.
- GMP + H2O → Guanosine + Phosphate in the cytosol. 5'-nucleotidase (GMP) (EC 3.1.3.5), encoded by WP_066451899.1.
- 5-Phospho-alpha-D-ribose 1-diphosphate + Uracil → Diphosphate + UMP in the cytosol. Uracil phosphoribosyltransferase (EC 2.4.2.9), encoded by WP_066448473.1.
- H2O + UMP → Phosphate + Uridine in the cytosol. 5'-nucleotidase (UMP) (EC 3.1.3.5), encoded by WP_066451899.1.
- ATP + UMP ⇌ ADP + UDP in the cytosol. UMP kinase (EC 2.7.4.4), encoded by WP_066447372.1 or WP_066452381.1.
- Cytosine + H+ + H2O → Ammonium + Uracil in the cytosol. Cytosine deaminase (EC 3.5.4.1), encoded by WP_066447183.1 or WP_066451295.1.
- ATP + CMP ⇌ ADP + CDP in the cytosol. Cytidylate kinase (CMP) (EC 2.7.4.25), encoded by WP_066447372.1.
- ATP + CDP ⇌ ADP + CTP in the cytosol. Nucleoside-diphosphate kinase (ATP:CDP) (EC 2.7.4.6), encoded by WP_066443933.1 or WP_066444935.1.
- CTP + H2O → CDP + H+ + Phosphate in the cytosol. Nucleoside-triphosphatase (CTP) (EC 3.6.1.5), encoded by WP_066445425.1.
- CDP + Reduced thioredoxin → DCDP + H2O + Oxidized thioredoxin in the cytosol. Ribonucleoside-diphosphate reductase (CDP) (EC 1.17.4.1), encoded by WP_066443739.1 or WP_066447560.1 or WP_066449025.1 or (WP_066451762.1 and WP_083517643.1).
- ATP + DCMP ⇌ ADP + DCDP in the cytosol. Cytidylate kinase (dCMP) (EC 2.7.4.25), encoded by WP_066447372.1.
- ATP + DCDP ⇌ ADP + DCTP in the cytosol. Nucleoside-diphosphate kinase (ATP:dCDP) (EC 2.7.4.6), encoded by WP_066443933.1 or WP_066444935.1.
- DCTP + H+ + H2O → DUTP + Ammonium in the cytosol. DCTP deaminase (EC 3.5.4.13), encoded by WP_043510379.1.
- DUTP + H2O → DUMP + H+ + Diphosphate in the cytosol. DUTP diphosphatase (EC 3.6.1.23), encoded by WP_066451058.1.
- DUMP + H2O → Deoxyuridine + Phosphate in the cytosol. 5'-nucleotidase (dUMP) (EC 3.1.3.89), encoded by WP_066451899.1.
- DUMP + 5,10-Methylenetetrahydrofolate → 7,8-Dihydrofolate + DTMP in the cytosol. Thymidylate synthase (EC 2.1.1.45), encoded by WP_066447718.1.
- ATP + DTMP ⇌ ADP + DTDP in the cytosol. DTMP kinase (EC 2.7.4.9), encoded by WP_066452065.1.
- ATP + DTDP ⇌ ADP + DTTP in the cytosol. Nucleoside-diphosphate kinase (ATP:dTDP) (EC 2.7.4.6), encoded by WP_066443933.1 or WP_066444935.1.
- DTTP + H2O → DTMP + H+ + Diphosphate in the cytosol. Nucleoside triphosphate pyrophosphorylase (dttp) (EC 3.6.1.19), encoded by WP_066447361.1.
- DTMP + H2O → Phosphate + Thymidine in the cytosol. 5'-nucleotidase (dTMP) (EC 3.1.3.89), encoded by WP_066451899.1.
- ATP + DUDP ⇌ ADP + DUTP in the cytosol. Nucleoside-diphosphate kinase (ATP:dUDP) (EC 2.7.4.6), encoded by WP_066443933.1 or WP_066444935.1.
- DCTP + H2O → DCMP + H+ + Diphosphate in the cytosol. Nucleoside triphosphate pyrophosphorylase (dctp) (EC 3.6.1.65), encoded by WP_066446502.1 or WP_066447361.1.
- DCMP + H2O → Deoxycytidine + Phosphate in the cytosol. 5'-nucleotidase (dCMP) (EC 3.1.3.89), encoded by WP_066451899.1.
- Deoxycytidine + H+ + H2O → Deoxyuridine + Ammonium in the cytosol. Deoxycytidine deaminase (EC 3.5.4.5), encoded by WP_066447594.1.
- CTP + H2O → CMP + H+ + Diphosphate in the cytosol. Nucleoside triphosphate pyrophosphorylase (ctp) (EC 3.6.1.8), encoded by WP_066446502.1 or WP_066447361.1.
- CTP + Reduced thioredoxin → DCTP + H2O + Oxidized thioredoxin in the cytosol. Ribonucleoside triphosphate reductase  CTP (EC 1.17.4.2), encoded by WP_066447607.1.
- 2 GTP → 2 Diphosphate + Cyclic diguanosine monophosphate in the cytosol. Diguanylate cyclase, encoded by WP_066443803.1 or WP_066444283.1 or WP_066444666.1 or WP_066447144.1 or WP_066448194.1 or WP_066450349.1 or WP_066450499.1 or WP_066451531.1 or WP_066452339.1 or WP_083517396.1 or WP_083517424.1 or WP_083517479.1 or WP_083517527.1 or WP_083517654.1 or WP_083517735.1.
- GTP + H+ + H2O → Ammonium + XTP in the cytosol. GTP amine hydrolysis (spontaneous), spontaneous (no gene).
- H2O + XTP → H+ + Diphosphate + Xanthosine 5'-phosphate in the cytosol. Nucleoside triphosphate pyrophosphorylase (xtp) (EC 3.6.1.66), encoded by WP_066446056.1.
- H2O + 5-Phosphoguanylyl(3->5)guanosine → 2 GMP + H+ in the cytosol. Linear diguanylate phosphodiesterase, no gene assigned.
- H+ + Malonate semialdehyde + NADPH → 3-Hydroxypropanoate + NADP+ in the cytosol. Malonic semialdehyde reductase (EC 1.1.1.298), encoded by WP_066445400.1 or WP_066452038.1.
- ATP + GDP ⇌ ADP + GTP in the cytosol. Nucleoside-diphosphate kinase (ATP:GDP) (EC 2.7.4.6), encoded by WP_066443933.1 or WP_066444935.1.
- ATP + UDP ⇌ ADP + UTP in the cytosol. Nucleoside-diphosphate kinase (ATP:UDP) (EC 2.7.4.6), encoded by WP_066443933.1 or WP_066444935.1.
- H2O + UTP → H+ + Diphosphate + UMP in the cytosol. Nucleoside triphosphate pyrophosphorylase (utp) (EC 3.6.1.8), encoded by WP_066447361.1.
- Reduced thioredoxin + UTP → DUTP + H2O + Oxidized thioredoxin in the cytosol. Ribonucleoside triphosphate reductase  UTP (EC 1.17.4.2), encoded by WP_066447607.1.
- ATP + H+ + Nicotinate D-ribonucleotide ⇌ Deamino-NAD+ + Diphosphate in the cytosol. Nicotinate-nucleotide adenylyltransferase (EC 2.7.7.18), encoded by WP_066446415.1 or WP_066447335.1.
- CMP + H2O → Cytidine + Phosphate in the cytosol. 5'-nucleotidase (CMP) (EC 3.1.3.91), encoded by WP_066451899.1.
- Cytidine + H+ + H2O → Ammonium + Uridine in the cytosol. Cytidine deaminase (EC 3.5.4.5), encoded by WP_066447594.1.
- CMP + H2O → Cytidine + Phosphate in the periplasm. 5'-nucleotidase (CMP) (EC 3.1.3.91), no gene assigned.
- AMP + H2O → Adenosine + Phosphate in the cytosol. 5'-nucleotidase (AMP) (EC 3.1.3.5), encoded by WP_066451899.1.
- Adenosine + H+ + H2O → Inosine + Ammonium in the cytosol. Adenosine deaminase (EC 3.5.4.4), encoded by WP_066445959.1.
- Adenosine + ATP → ADP + AMP + H+ in the cytosol. Adenosine kinase (EC 2.7.1.74), encoded by WP_066444935.1.
- GTP + H2O → GDP + H+ + Phosphate in the cytosol. Nucleoside-triphosphatase (GTP) (EC 3.6.5.6), encoded by WP_066445425.1.
- GTP + H2O → GMP + H+ + Diphosphate in the cytosol. Nucleoside triphosphate pyrophosphorylase (gtp) (EC 3.6.1.8), encoded by WP_066446502.1 or WP_066447361.1.
- ATP + H2O → AMP + H+ + Diphosphate in the cytosol. Nucleoside triphosphate pyrophosphorylase (atp) (EC 3.6.1.8), encoded by WP_066447361.1.
- ADP + Reduced thioredoxin → DADP + H2O + Oxidized thioredoxin in the cytosol. Ribonucleoside-diphosphate reductase (ADP) (EC 1.17.4.1), encoded by WP_066443739.1 or WP_066447560.1 or WP_066449025.1 or (WP_066451762.1 and WP_083517643.1).
- ATP + DAMP ⇌ ADP + DADP in the cytosol. Deoxyadenylate kinase (EC 2.7.4.3), encoded by WP_066444935.1 or WP_066448829.1.
- ATP + DADP ⇌ ADP + DATP in the cytosol. Nucleoside-diphosphate kinase (ATP:dADP) (EC 2.7.4.6), encoded by WP_066443933.1 or WP_066444935.1.
- DATP + H+ + H2O → DITP + Ammonium in the cytosol. DATP amine hydrolysis (spontaneous), spontaneous (no gene).
- DITP + H2O → DIMP + H+ + Diphosphate in the cytosol. Nucleoside triphosphate pyrophosphorylase (ditp) (EC 3.6.1.66), encoded by WP_066446056.1.
- DIMP + H2O → Deoxyinosine + Phosphate in the cytosol. 5'-nucleotidase (dIMP), encoded by WP_066451899.1.
- DATP + H2O → DAMP + H+ + Diphosphate in the cytosol. Nucleoside triphosphate pyrophosphorylase (datp) (EC 3.6.1.19), encoded by WP_066447361.1.
- DAMP + H2O → Deoxyadenosine + Phosphate in the cytosol. 5'-nucleotidase (dAMP) (EC 3.1.3.89), encoded by WP_066451899.1.
- Deoxyadenosine + H+ + H2O → Deoxyinosine + Ammonium in the cytosol. Deoxyadenosine deaminase (EC 3.5.4.4), encoded by WP_066445959.1.
- GDP + Reduced thioredoxin → DGDP + H2O + Oxidized thioredoxin in the cytosol. Ribonucleoside-diphosphate reductase (GDP) (EC 1.17.4.1), encoded by WP_066443739.1 or WP_066447560.1 or WP_066449025.1 or (WP_066451762.1 and WP_083517643.1).
- ATP + DGMP ⇌ ADP + DGDP in the cytosol. Deoxyguanylate kinase (dGMP:ATP) (EC 2.7.4.8), encoded by WP_066449045.1.
- ATP + DGDP ⇌ ADP + DGTP in the cytosol. Nucleoside-diphosphate kinase (ATP:dGDP) (EC 2.7.4.6), encoded by WP_066443933.1 or WP_066444935.1.
- DGTP + H2O → DGMP + H+ + Diphosphate in the cytosol. Nucleoside triphosphate pyrophosphorylase (dgtp) (EC 3.6.1.19), encoded by WP_066446502.1 or WP_066447361.1.
- DGMP + H2O → Deoxyguanosine + Phosphate in the cytosol. 5'-nucleotidase (dGMP) (EC 3.1.3.89), encoded by WP_066451899.1.
- DGTP + H2O → Deoxyguanosine + Inorganic triphosphate in the cytosol. Nucleoside triphosphate tripolyhydrolase (EC 3.1.5.1), encoded by WP_066443387.1.
- Reduced thioredoxin + UDP → DUDP + H2O + Oxidized thioredoxin in the cytosol. Ribonucleoside-diphosphate reductase (UDP) (EC 1.17.4.1), encoded by WP_066443739.1 or WP_066447560.1 or WP_066449025.1 or (WP_066451762.1 and WP_083517643.1).
- ATP + Reduced thioredoxin → DATP + H2O + Oxidized thioredoxin in the cytosol. Ribonucleoside triphosphate reductase  ATP (EC 1.17.4.2), encoded by WP_066447607.1.
- ATP + Flavodoxin (reduced) - obsolete → DATP + H2O + Flavodoxin (oxidized) - obsolete in the cytosol. Ribonucleoside-triphosphate reductase (ATP) (flavodoxin), no gene assigned.
- GTP + Reduced thioredoxin → DGTP + H2O + Oxidized thioredoxin in the cytosol. Ribonucleoside triphosphate reductase  GTP (EC 1.17.4.2), encoded by WP_066447607.1.